beta-Alanine metabolism - Litorilituus sediminis
KEGG pathway lsd00410
Organism: Litorilituus sediminis (Prokaryotes > Bacteria > other Gammaproteobacteria > Litorilituus)
Genes are placed on KEGG's reference pathway by orthology. The organism may not use every step.
Only part of this genome's gene assignments is listed here.
Class: Metabolism > Metabolism of other amino acids

## Reactions
  Propenoyl-CoA <=> 3-Hydroxypropionyl-CoA. 3-Hydroxypropionyl-CoA <=> Propenoyl-CoA + H2O (R03045, EC 4.2.1.17). Catalysed by 3-hydroxyacyl-CoA dehydrogenase / enoyl-CoA hydratase / 3-hydroxybutyryl-CoA epimerase: fadJ (EMK97_04405); 3-hydroxyacyl-CoA dehydrogenase / enoyl-CoA hydratase / 3-hydroxybutyryl-CoA epimerase / enoyl-CoA isomerase: fadB (EMK97_09550).
  3-Oxopropanoate => Acetyl-CoA. 3-Oxopropanoate + CoA + NAD+ <=> Acetyl-CoA + CO2 + NADH + H+ (R00705, EC 1.2.1.18, 1.2.1.27). Catalysed by malonate-semialdehyde dehydrogenase (acetylating) / methylmalonate-semialdehyde dehydrogenase: EMK97_05250.
  3-Oxopropanoate => Acetyl-CoA. 3-Oxopropanoate + CoA + NADP+ <=> Acetyl-CoA + CO2 + NADPH + H+ (R00706, EC 1.2.1.18). Catalysed by malonate-semialdehyde dehydrogenase (acetylating) / methylmalonate-semialdehyde dehydrogenase: EMK97_05250.
  beta-Alanine => Pantothenate. ATP + (R)-Pantoate + beta-Alanine <=> AMP + Diphosphate + Pantothenate (R02473, EC 6.3.2.1). Catalysed by pantoate--beta-alanine ligase: EMK97_08520.
